Organism: Cohaesibacter celericrescens. Proteins placed by automatic annotation (unreviewed entries).

Sub-pathway: CMP-3-deoxy-D-manno-octulosonate from 3-deoxy-D-manno-octulosonate and CTP
Step 1 of 1: 3-deoxy-manno-octulosonate cytidylyltransferase (EC 2.7.7.38). Genes: kdsB (C0081_17050, A0A2N5XMT0)
  3-deoxy-alpha-D-manno-oct-2-ulosonate + CTP = CMP-3-deoxy-beta-D-manno-octulosonate + diphosphate [RHEA:23448]

Pathway: CMP-3-deoxy-D-manno-octulosonate biosynthesis (nucleotide-sugar biosynthesis) in Cohaesibacter celericrescens.
